Pathway: Arginine and proline metabolism - Eupeodes corollae
KEGG pathway ecoe00330
Organism: Eupeodes corollae (Eukaryotes > Animals > Insects > Diptera)
Derived from the reference map by orthology, which does not show that the pathway is active here.
Class: Metabolism > Amino acid metabolism

Proline metabolism (module M00972, complete in this genome)
Step 1: L-Ornithine <=> L-Glutamate 5-semialdehyde. L-Ornithine + 2-Oxoglutarate <=> L-Glutamate 5-semialdehyde + L-Glutamate (R00667, EC 2.6.1.13). Catalysed by ornithine--oxo-acid transaminase: Oat (129939921).
Step 2: L-Glutamate 5-semialdehyde <=> (S)-1-Pyrroline-5-carboxylate. L-Glutamate 5-semialdehyde <=> (S)-1-Pyrroline-5-carboxylate + H2O (R03314). Non-enzymatic.
Step 3: (S)-1-Pyrroline-5-carboxylate <=> L-Proline. L-Proline + NAD+ <=> (S)-1-Pyrroline-5-carboxylate + NADH + H+ (R01248, EC 1.5.1.2). Catalysed by pyrroline-5-carboxylate reductase: P5cr (129938373), P5cr-2 (129942670). Alternatively: L-Proline + NADP+ <=> (S)-1-Pyrroline-5-carboxylate + NADPH + H+ (R01251, EC 1.5.1.2). Catalysed by pyrroline-5-carboxylate reductase: P5cr, P5cr-2.
Step 4: L-Proline => (S)-1-Pyrroline-5-carboxylate. L-Proline + Quinone <=> (S)-1-Pyrroline-5-carboxylate + Hydroquinone (R01253, EC 1.5.5.2). Catalysed by proline dehydrogenase: slgA (129948540).

Proline biosynthesis, glutamate => proline (module M00015, complete in this genome)
Step 1: L-Glutamate => L-Glutamyl 5-phosphate. ATP + L-Glutamate <=> ADP + L-Glutamyl 5-phosphate (R00239, EC 2.7.2.11). Catalysed by delta-1-pyrroline-5-carboxylate synthetase: P5CS (129940645).
Step 2: L-Glutamyl 5-phosphate => L-Glutamate 5-semialdehyde. L-Glutamate 5-semialdehyde + Orthophosphate + NADP+ <=> L-Glutamyl 5-phosphate + NADPH + H+ (R03313, EC 1.2.1.41). Catalysed by delta-1-pyrroline-5-carboxylate synthetase: P5CS.
Step 3: L-Glutamate 5-semialdehyde <=> (S)-1-Pyrroline-5-carboxylate. L-Glutamate 5-semialdehyde <=> (S)-1-Pyrroline-5-carboxylate + H2O (R03314). Non-enzymatic.
Step 4: (S)-1-Pyrroline-5-carboxylate <=> L-Proline. Reaction R01251 (P5cr, P5cr-2), as in step 3 of module M00972.

Polyamine biosynthesis, arginine => agmatine => putrescine => spermidine (module M00133, partly present)
Step 1: L-Arginine => Agmatine. Reaction R00566. No gene is listed for this step.
Step 2: Agmatine => Putrescine. Reaction R01157. No gene is listed for this step.
Step 3: New starting compound: S-Adenosyl-L-methionine => S-Adenosylmethioninamine. S-Adenosyl-L-methionine + H+ <=> S-Adenosylmethioninamine + CO2 (R00178, EC 4.1.1.50). Catalysed by S-adenosylmethionine decarboxylase: SamDC (129948875).
Step 4: S-Adenosylmethioninamine + Putrescine => Spermidine. S-Adenosylmethioninamine + Putrescine <=> 5'-Methylthioadenosine + Spermidine (R01920, EC 2.5.1.16). Catalysed by spermidine synthase: SpdS (129938488).

GABA biosynthesis, eukaryotes, putrescine => GABA (module M00135, partly present)
Step 1: Putrescine => N-Acetylputrescine. Reaction R01156. No gene is listed for this step.
Step 2: N-Acetylputrescine => N4-Acetylaminobutanal. N-Acetylputrescine + H2O + Oxygen <=> N4-Acetylaminobutanal + Ammonia + Hydrogen peroxide (R04025, EC 1.4.3.4). Catalysed by monoamine oxidase: shps (129940572).
Step 3: N4-Acetylaminobutanal => 4-Acetamidobutanoate. N4-Acetylaminobutanal + NAD+ + H2O <=> 4-Acetamidobutanoate + NADH + H+ (R05050, EC 1.2.1.3). Catalysed by aldehyde dehydrogenase (NAD+): 129942676, Aldh (129945774); aldehyde dehydrogenase family 7 member A1: Aldh7A1 (129944582).
Step 4: 4-Acetamidobutanoate => 4-Aminobutanoate. Reaction R01987. No gene is listed for this step.

Further reactions
* L-Glutamate 5-semialdehyde => L-Glutamate. L-Glutamate 5-semialdehyde + NADP+ + H2O <=> L-Glutamate + NADPH + H+ (R13148, EC 1.2.1.88). Catalysed by 1-pyrroline-5-carboxylate dehydrogenase: P5CDh1 (129948780).
* L-Ornithine => Putrescine. L-Ornithine <=> Putrescine + CO2 (R00670, EC 4.1.1.17). Catalysed by ornithine decarboxylase: 129939816, 129942036, 129951296.
* L-Arginine => L-Arginine phosphate. ATP + L-Arginine <=> ADP + L-Arginine phosphate (R00554, EC 2.7.3.3). Catalysed by arginine kinase: 129939279, 129946424, 129947969.
* L-Arginine => N(omega)-Hydroxyarginine. L-Arginine + Oxygen + NADPH + H+ <=> N(omega)-Hydroxyarginine + NADP+ + H2O (R00558, EC 1.14.13.39). Catalysed by nitric-oxide synthase, brain: Nos (129952220).
* N(omega)-Hydroxyarginine => Nitric oxide. NADPH + 2 N(omega)-Hydroxyarginine + 2 Oxygen + H+ <=> NADP+ + 2 Nitric oxide + 2 L-Citrulline + 2 H2O (R00111, EC 1.14.13.39). Catalysed by nitric-oxide synthase, brain: Nos.
* 4-Aminobutanoate => Homocarnosine. Homocarnosine + H2O <=> 4-Aminobutanoate + L-Histidine (R01992, EC 3.4.13.18). Catalysed by cytosolic nonspecific dipeptidase: Cndp2 (129942971).
* 4-Aminobutyraldehyde => 4-Aminobutanoate. 4-Aminobutyraldehyde + NADP+ + H2O <=> 4-Aminobutanoate + NADPH + H+ (R01986, EC 1.2.1.3). Catalysed by aldehyde dehydrogenase (NAD+): 129942676, Aldh; aldehyde dehydrogenase family 7 member A1: Aldh7A1.
* 4-Aminobutyraldehyde => 4-Aminobutanoate. 4-Aminobutyraldehyde + NAD+ + H2O <=> 4-Aminobutanoate + NADH + H+ (R02549, EC 1.2.1.3). Catalysed by aldehyde dehydrogenase (NAD+): 129942676, Aldh; aldehyde dehydrogenase family 7 member A1: Aldh7A1.
* S-Adenosylmethioninamine + Spermidine => Spermine. S-Adenosylmethioninamine + Spermidine <=> 5'-Methylthioadenosine + Spermine (R02869, EC 2.5.1.22). Catalysed by spermine synthase: Sms (129944437).
* L-Glutamate 5-semialdehyde => L-Glutamate. L-Glutamate 5-semialdehyde + NAD+ + H2O <=> L-Glutamate + NADH + H+ (R00245, EC 1.2.1.88). Catalysed by 1-pyrroline-5-carboxylate dehydrogenase: P5CDh1.
* (S)-1-Pyrroline-5-carboxylate => L-Glutamate. (S)-1-Pyrroline-5-carboxylate + NAD+ + 2 H2O <=> L-Glutamate + NADH + H+ (R00707, EC 1.2.1.88). Catalysed by 1-pyrroline-5-carboxylate dehydrogenase: P5CDh1.
* L-Proline => Hydroxyproline. L-Proline + 2-Oxoglutarate + Oxygen <=> Hydroxyproline + Succinate + CO2 (R01252, EC 1.14.11.2). Catalysed by prolyl 4-hydroxylase: 129940241, 129941770, 129942401.
* L-1-Pyrroline-3-hydroxy-5-carboxylate => Hydroxyproline. Hydroxyproline + NAD+ <=> L-1-Pyrroline-3-hydroxy-5-carboxylate + NADH + H+ (R03291, EC 1.5.1.2). Catalysed by pyrroline-5-carboxylate reductase: P5cr, P5cr-2.
* L-1-Pyrroline-3-hydroxy-5-carboxylate => Hydroxyproline. Hydroxyproline + NADP+ <=> L-1-Pyrroline-3-hydroxy-5-carboxylate + NADPH + H+ (R03293, EC 1.5.1.2). Catalysed by pyrroline-5-carboxylate reductase: P5cr, P5cr-2.
* L-4-Hydroxyglutamate semialdehyde => L-erythro-4-Hydroxyglutamate. L-erythro-4-Hydroxyglutamate + NADH + H+ <=> L-4-Hydroxyglutamate semialdehyde + NAD+ + H2O (R05051, EC 1.2.1.88). Catalysed by 1-pyrroline-5-carboxylate dehydrogenase: P5CDh1.
* L-erythro-4-Hydroxyglutamate => (4R)-4-Hydroxy-2-oxoglutarate. L-erythro-4-Hydroxyglutamate + 2-Oxoglutarate <=> (4R)-4-Hydroxy-2-oxoglutarate + L-Glutamate (R05052, EC 2.6.1.1). Catalysed by aspartate aminotransferase, cytoplasmic: Got1 (129946978); aspartate aminotransferase, mitochondrial: Got2 (129950015).
* L-1-Pyrroline-3-hydroxy-5-carboxylate => L-erythro-4-Hydroxyglutamate. L-1-Pyrroline-3-hydroxy-5-carboxylate + NAD+ + 2 H2O <=> L-erythro-4-Hydroxyglutamate + NADH + H+ (R04444, EC 1.2.1.88). Catalysed by 1-pyrroline-5-carboxylate dehydrogenase: P5CDh1.
* L-1-Pyrroline-3-hydroxy-5-carboxylate => L-erythro-4-Hydroxyglutamate. L-1-Pyrroline-3-hydroxy-5-carboxylate + NADP+ + 2 H2O <=> L-erythro-4-Hydroxyglutamate + NADPH + H+ (R04445, EC 1.2.1.88). Catalysed by 1-pyrroline-5-carboxylate dehydrogenase: P5CDh1.
* D-Proline => 1-Pyrroline-2-carboxylate. D-Proline + Oxygen <=> 1-Pyrroline-2-carboxylate + Hydrogen peroxide (R02894, EC 1.4.3.3). Catalysed by D-amino-acid oxidase: Daao2 (129947988).
* Peptide => L-Proline. Peptide + H2O <=> L-Proline + Peptide (R00135, EC 3.4.11.5). Catalysed by cytosol aminopeptidase: 129943205, 129948418.

Modules complete in this genome
* Proline biosynthesis, glutamate => proline (M00015)
* Proline degradation, proline => glutamate (M00970)
* Proline metabolism (M00972)
